Thiamine biosynthesis in Cyanobium gracile PCC 6307

Genome GCF_000316515.1 (Cyanobacteriota); 5 of 11 orthologous groups present.

- ThiC, 4-amino-2-methyl-5-hydroxymethylpyrimidine (HMP) synthase ThiC (COG0422; EC 4.1.99.17): CYAGR_RS10350 (WP_015109757.1, 462 aa)
  5-amino-1-(5-phospho-beta-D-ribosyl)imidazole + S-adenosyl-L-methionine = 4-amino-2-methyl-5-(phosphooxymethyl)pyrimidine + CO + 5'-deoxyadenosine + formate + L-methionine + 3 H(+)
- ThiS, Sulfur carrier protein ThiS (COG2104): CYAGR_RS05860 (WP_043326633.1, 71 aa)
- ThiE, Thiamine monophosphate synthase (COG0352; EC 2.5.1.3): CYAGR_RS05865 (WP_015108868.1, 360 aa)
  (1) 2-[(2R,5Z)-2-carboxy-4-methylthiazol-5(2H)-ylidene]ethyl phosphate + 4-amino-2-methyl-5-(diphosphooxymethyl)pyrimidine + 2 H(+) = thiamine phosphate + CO2 + diphosphate. (2) 2-(2-carboxy-4-methylthiazol-5-yl)ethyl phosphate + 4-amino-2-methyl-5-(diphosphooxymethyl)pyrimidine + 2 H(+) = thiamine phosphate + CO2 + diphosphate. (3) 4-methyl-5-(2-phosphooxyethyl)-thiazole + 4-amino-2-methyl-5-(diphosphooxymethyl)pyrimidine + H(+) = thiamine phosphate + diphosphate
- ThiG, Thiazole synthase ThiGH, ThiG subunit (COG2022; EC 2.8.1.10): CYAGR_RS10840 (WP_156818603.1, 270 aa)
  [ThiS sulfur-carrier protein]-C-terminal-Gly-aminoethanethioate + 2-iminoacetate + 1-deoxy-D-xylulose 5-phosphate = [ThiS sulfur-carrier protein]-C-terminal Gly-Gly + 2-[(2R,5Z)-2-carboxy-4-methylthiazol-5(2H)-ylidene]ethyl phosphate + 2 H2O + H(+)
- ThiL, Thiamine monophosphate kinase (COG0611; EC 2.7.4.16): CYAGR_RS10965 (WP_015109879.1, 339 aa)
  thiamine phosphate + ATP = thiamine diphosphate + ADP
Not found in this genome: ThiD (COG0351), ThiI (COG0301), ThiH (COG1060), ThiM (COG2145), ThiN (COG1564), ThiR (COG1992)
